A KEGG organism pathway
Organism: Pseudoalteromonas luteoviolacea (Prokaryotes > Bacteria > other Gammaproteobacteria > Pseudoalteromonas)
The steps and any description are KEGG's general ones. This genome's genes are matched to them by orthology.

Reactions
trans-Cinnamate => cis-3-(3-Carboxyethenyl)-3,5-cyclohexadiene-1,2-diol. trans-Cinnamate + Oxygen + NADH + H+ <=> cis-3-(3-Carboxyethenyl)-3,5-cyclohexadiene-1,2-diol + NAD+ (R06783, EC 1.14.12.19). Catalysed by 3-phenylpropionate/trans-cinnamate dioxygenase ferredoxin reductase component: S4054249_08545.
Phenylpropanoate => cis-3-(Carboxy-ethyl)-3,5-cyclo-hexadiene-1,2-diol. Phenylpropanoate + Oxygen + NADH + H+ <=> cis-3-(Carboxy-ethyl)-3,5-cyclo-hexadiene-1,2-diol + NAD+ (R06782, EC 1.14.12.19). Catalysed by 3-phenylpropionate/trans-cinnamate dioxygenase ferredoxin reductase component: S4054249_08545.
Phenylpyruvate <=> L-Phenylalanine. L-Phenylalanine + 2-Oxoglutarate <=> Phenylpyruvate + L-Glutamate (R00694, EC 2.6.1.1, 2.6.1.9). Catalysed by aspartate aminotransferase: S4054249_18845, S4054249_15785; histidinol-phosphate aminotransferase: S4054249_09855, S4054249_22370.
Phenylpyruvate => 2-Hydroxyphenylacetate. Phenylpyruvate + Oxygen <=> 2-Hydroxyphenylacetate + CO2 (R01372, EC 1.13.11.27). Catalysed by 4-hydroxyphenylpyruvate dioxygenase: S4054249_05870.
L-Phenylalanine => 2-Phenylacetamide. L-Phenylalanine + Oxygen <=> 2-Phenylacetamide + CO2 (R00698, EC 1.11.1.21). Catalysed by catalase-peroxidase: S4054249_13650.
Phenethylamine <=> Phenylacetaldehyde. Phenethylamine + Oxygen + H2O <=> Phenylacetaldehyde + Ammonia + Hydrogen peroxide (R02613, EC 1.4.3.4). Catalysed by monoamine oxidase: S4054249_24975.
L-Phenylalanine => L-Tyrosine. Tetrahydrobiopterin + L-Phenylalanine + Oxygen <=> Dihydrobiopterin + L-Tyrosine + H2O (R01795, EC 1.14.16.1). Catalysed by phenylalanine-4-hydroxylase: phhA (S4054249_16835).

Name of this pathway: Phenylalanine metabolism - Pseudoalteromonas luteoviolacea
KEGG pathway plz00360
Class: Metabolism > Amino acid metabolism
